# RNA biosynthesis > RNA polymerase II-dependent transcription > transcription co-activation > MEDIATOR complex > tail module > component MED3/MED27

Organism: Secale cereale
Source: MapMan bin assignment (PLAZA 5.0)

Genes assigned to this bin (1):
- GWHGASIY014720

Identifier: 15.3.4.4.3.2
Parent bin: RNA biosynthesis > RNA polymerase II-dependent transcription > transcription co-activation > MEDIATOR complex > tail module
